MapMan bin: Photosynthesis > photorespiration > glycine decarboxylase complex > aminomethyltransferase component T-protein
Species: Beta vulgaris
Database: MapMan bin assignment (PLAZA 5.0)
Identifier: 1.3.4.2
Parent bin: Photosynthesis > photorespiration > glycine decarboxylase complex

Genes assigned to this bin (1):
- EL10Ac6g15683
